Galactose metabolism in Rhodohalobacter halophilus JZ3C29
Subsystem of EMBL GEMs Rhodohalobacter halophilus JZ3C29, a genome-scale metabolic model of Rhodohalobacter halophilus JZ3C29. It holds 3 reactions and 1 gene.
The model file names no subsystems; reactions are grouped by the subsystem or pathway that their identifiers have in BiGG, VMH, KEGG or MetaCyc, so a group may be only a fragment of its pathway.

reaction | equation | compartment | EC | gene rule | PMID
Galactose 1 phosphate uridylyltransferase | Alpha-D-Galactose 1-phosphate + H+ + UTP <=> Diphosphate + UDPgalactose | cytosol | 2.7.7.64 | WP_069130284.1 | -
Beta-glucuronidase (tryptophanyl) | H2O + Tryptophanyl-beta-D-glucuronide => D-Glucuronate + H+ + L-Tryptophan | cytosol | - | - | -
Glucuronosyltransferase (tryptophanyl) | L-Tryptophan + UDP-D-glucuronate <=> UDP + Tryptophanyl-beta-D-glucuronide | cytosol | - | - | -